EMBL GEMs Actinopolyspora righensis DSM 45501: Phosphate and sulfur
Organism: Actinopolyspora righensis DSM 45501
3 reactions and 1 gene.
The model file names no subsystems; reactions are grouped by the subsystem or pathway that their identifiers have in BiGG, VMH, KEGG or MetaCyc, so a group may be only a fragment of its pathway.

1. FmnRD dependent monooxygenase  methanesulfonate (FDMO_1)
   Methanesulfonate + O2 + Flavin mononucleotide reduced -> Formaldehyde + FMN + H+ + H2O + Sulfite  (cytosol)
   Genes: WP_092975371.1

2. FMN dependent monooxygenase  hexanesulfonate (FDMO3_1)
   O2 + Flavin mononucleotide reduced + Hexanesulfonate -> FMN + H+ + H2O + Sulfite + Hexanal  (cytosol)
   Genes: WP_092975371.1

3. FMN dependent monooxygenase  taurine (FDMO4_1)
   O2 + Taurine + Flavin mononucleotide reduced -> FMN + H+ + H2O + Sulfite + Aminoacetaldehyde  (cytosol)
   Genes: WP_092975371.1